Pentose phosphate pathway in Clostridium stercorarium subsp stercorarium DSM 8532
Subsystem of AGORA2 Clostridium stercorarium subsp stercorarium DSM 8532, a genome-scale metabolic model of Clostridium stercorarium subsp stercorarium DSM 8532, version 2.01. It holds 19 reactions and 20 genes.

reaction | equation | compartment | EC | gene rule | PMID
EDA_R: 2-dehydro-3-deoxy-D-gluconate-6-phosphate | 2-Dehydro-3-deoxy-D-gluconate 6-phosphate <-> Glyceraldehyde 3-phosphate + Pyruvate | cytosol | 4.1.2.14 | CLST_RS03825 and CLST_RS03825 | -
DRPAr: 2-Deoxy-D-ribose-5-phosphate acetaldehyde-lyase | 2-deoxy-D-ribose 5-phosphate(2-) <-> Acetaldehyde + Glyceraldehyde 3-phosphate | cytosol | 4.1.2.4 | CLST_RS04350 | -
TKT1: Transketolase | alpha-D-Ribose 5-phosphate + D-xylulose 5-phosphate(2-) <-> Glyceraldehyde 3-phosphate + Sedoheptulose 7-phosphate | cytosol | 2.2.1.1 | (CLST_RS04975 or CLST_RS10665) or (CLST_RS04970 or CLST_RS10670) | -
TKT2: Transketolase | D-Erythrose 4-phosphate + D-xylulose 5-phosphate(2-) <-> D-Fructose 6-phosphate + Glyceraldehyde 3-phosphate | cytosol | 2.2.1.1 | (CLST_RS04975 or CLST_RS10665) or (CLST_RS04970 or CLST_RS10670) | -
PFK_3: ATPSedoheptulose 7-phosphate 1-phosphotransferase | ATP + Sedoheptulose 7-phosphate -> ADP + H+ + Sedoheptulose 1,7-bisphosphate | cytosol | 2.7.1.11 | CLST_RS07035 or CLST_RS09930 or CLST_RS03160 | -
FBA3: Sedoheptulose 1,7-bisphosphate D-glyceraldehyde-3-phosphate-lyase | Sedoheptulose 1,7-bisphosphate <-> Dihydroxyacetone phosphate + D-Erythrose 4-phosphate | cytosol | 4.1.2.13 | CLST_RS04555 | -
G6PBDH: beta-D-Glucose-6-phosphateNADP+ 1-oxoreductase | beta-D-glucose 6-phosphate + NADP+ <-> 6-phospho-D-glucono-1,5-lactone + H+ + NADPH | cytosol | 1.1.1.49 | CLST_RS05825 | -
G6PDH2: glucose 6-phosphate dehydrogenase | D-Glucose 6-phosphate + NADP+ -> 6-phospho-D-glucono-1,5-lactone + H+ + NADPH | cytosol | - | CLST_RS05825 | -
GNK: gluconokinase | ATP + D-gluconate -> 6-Phospho-D-gluconate + ADP + H+ | cytosol | 2.7.1.12 | CLST_RS07555 | -
GND: Phosphogluconate Dehydrogenase | 6-Phospho-D-gluconate + NADP+ -> CO2 + NADPH + D-ribulose 5-phosphate(2-) | cytosol | 1.1.1.351, 1.1.1.44 | CLST_RS11785 | -
RPE: Ribulose 5-Phosphate 3-Epimerase | D-ribulose 5-phosphate(2-) <-> D-xylulose 5-phosphate(2-) | cytosol | 5.1.3.1 | CLST_RS09615 | -
RPI: Ribose-5-Phosphate Isomerase | alpha-D-Ribose 5-phosphate <-> D-ribulose 5-phosphate(2-) | cytosol | 5.3.1.6 | CLST_RS11970 | -
GND2: phosphogluconate dehydrogenase, NAD-dependent | 6-Phospho-D-gluconate + NAD+ -> CO2 + NADH + D-ribulose 5-phosphate(2-) | cytosol | - | CLST_RS11785 | -
PPM: Phosphopentomutase | alpha-D-Ribose 1-phosphate <-> alpha-D-Ribose 5-phosphate | cytosol | 5.4.2.-, 5.4.2.2, 5.4.2.7 | CLST_RS11075 | -
PRPPS: Phosphoribosylpyrophosphate Synthetase | ATP + alpha-D-Ribose 5-phosphate <-> AMP + H+ + 5-Phospho-alpha-D-ribose 1-diphosphate | cytosol | 2.7.6.1 | CLST_RS06630 or CLST_RS11675 | -
RBK_D: D-Ribulokinase | ATP + D-ribulose -> ADP + H+ + D-ribulose 5-phosphate(2-) | cytosol | 2.7.1.47 | CLST_RS07635 | -
RBK_L1: L-ribulokinase (L-ribulose) | ATP + L-Ribulose -> ADP + H+ + L-Ribulose 5-phosphate | cytosol | 2.7.1.16 | CLST_RS07635 | -
XYLK: Xylulokinase | ATP + D-xylulose -> ADP + H+ + D-xylulose 5-phosphate(2-) | cytosol | 2.7.1.17 | CLST_RS04300 | -
r0570: 2-Deoxy-D-Ribose 1-Phosphate 1, 5-Phosphomutase Ec:5.4.2.7 | 2-Deoxy-D-ribose 1-phosphate <-> 2-deoxy-D-ribose 5-phosphate(2-) | cytosol | 5.4.2.7 | CLST_RS11075 | -